MapMan bin: Nutrient uptake > metal homeostasis > iron > regulation
Species: Asparagus officinalis
Database: MapMan bin assignment (PLAZA 5.0)
Identifier: 25.4.2.1
Parent bin: Nutrient uptake > metal homeostasis > iron
Child terms with annotated genes: Nutrient uptake > metal homeostasis > iron > regulation > iron-binding sensor (HRZ/BRUTUS) (1); Nutrient uptake > metal homeostasis > iron > regulation > signal transduction factor (PRI1) (6); Nutrient uptake > metal homeostasis > iron > regulation > iron homeostasis regulator (POPEYE) (3); Nutrient uptake > metal homeostasis > iron > regulation > iron uptake regulator (FIT) (2); Nutrient uptake > metal homeostasis > iron > regulation > bHLH-Ib-class iron/copper homeostasis regulator (4); Nutrient uptake > metal homeostasis > iron > regulation > bHLH-IVa-class iron homeostasis regulator (4)

Nutrient uptake > metal homeostasis > iron > regulation > iron-binding sensor (HRZ/BRUTUS) (1):
evm.TU.AsparagusV1_01.3176.V1.1

Nutrient uptake > metal homeostasis > iron > regulation > signal transduction factor (PRI1) (6):
evm.TU.AsparagusV1_01.1007.V1.1, evm.TU.AsparagusV1_03.947.V1.1, evm.TU.AsparagusV1_04.1803.V1.1, evm.TU.AsparagusV1_06.236.V1.1, evm.TU.AsparagusV1_07.3901.V1.1, evm.TU.AsparagusV1_08.3614.V1.1

Nutrient uptake > metal homeostasis > iron > regulation > iron homeostasis regulator (POPEYE) (3):
evm.TU.AsparagusV1_08.2409.V1.1 evm.TU.AsparagusV1_10.1666.V1.1 evm.TU.AsparagusV1_03.79.V1.1

Nutrient uptake > metal homeostasis > iron > regulation > iron uptake regulator (FIT) (2):
- evm.TU.AsparagusV1_Unassigned.619.V1.1
- evm.TU.AsparagusV1_02.451.V1.1

Nutrient uptake > metal homeostasis > iron > regulation > bHLH-Ib-class iron/copper homeostasis regulator (4):
- evm.TU.AsparagusV1_04.930.V1.1
- evm.TU.AsparagusV1_05.65.V1.1
- evm.TU.AsparagusV1_07.1632.V1.1
- evm.TU.AsparagusV1_07.1636.V1.1

Nutrient uptake > metal homeostasis > iron > regulation > bHLH-IVa-class iron homeostasis regulator (4):
- evm.TU.AsparagusV1_07.3140.V1.1
- evm.TU.AsparagusV1_03.2376.V1.1
- evm.TU.AsparagusV1_09.607.V1.1
- evm.TU.AsparagusV1_08.1428.V1.1
